Nicotinate and nicotinamide metabolism - Bradyrhizobium brasilense CB627
KEGG pathway bbra00760
Organism: Bradyrhizobium brasilense CB627 (Prokaryotes > Bacteria > Alphaproteobacteria > Bradyrhizobium)
Projected from a reference pathway through KEGG orthologs, so not all of it need apply to this organism.
Class: Metabolism > Metabolism of cofactors and vitamins

NAD biosynthesis, aspartate => quinolinate => NAD (module M00115, complete in this genome):
Step 1: L-Aspartate => Iminoaspartate. L-Aspartate + Oxygen <=> Iminoaspartate + Hydrogen peroxide (R00481, EC 1.4.3.16). Catalysed by L-aspartate oxidase: QA636_21165. Alternatively: L-Aspartate + NAD+ <=> Iminoaspartate + NADH + H+ (R07410, EC 1.4.1.21). Catalysed by aspartate dehydrogenase: QA636_32615. Alternatively: L-Aspartate + NADP+ <=> Iminoaspartate + NADPH + H+ (R07407, EC 1.4.1.21). Catalysed by aspartate dehydrogenase: QA636_32615.
Step 2: Iminoaspartate => Quinolinate. Quinolinate + 2 H2O + Orthophosphate <=> Iminoaspartate + Glycerone phosphate (R04292, EC 2.5.1.72). Catalysed by quinolinate synthase: nadA (QA636_21170).
Step 3: Quinolinate => Nicotinate D-ribonucleotide. Nicotinate D-ribonucleotide + Diphosphate + CO2 <=> Quinolinate + 5-Phospho-alpha-D-ribose 1-diphosphate (R03348, EC 2.4.2.19). Catalysed by nicotinate-nucleotide pyrophosphorylase (carboxylating): nadC (QA636_21160).
Step 4: Nicotinate D-ribonucleotide <=> Deamino-NAD+. ATP + Nicotinate D-ribonucleotide <=> Diphosphate + Deamino-NAD+ (R03005, EC 2.7.7.18). Catalysed by nicotinate-nucleotide adenylyltransferase: QA636_02255.
Step 5: Deamino-NAD+ => NAD+. ATP + Deamino-NAD+ + Ammonia <=> AMP + Diphosphate + NAD+ (R00189, EC 6.3.1.5). Catalysed by NAD+ synthase: QA636_26800.

Nicotinate degradation, nicotinate => fumarate (module M00622, partly present):
Step 1: Nicotinate => 6-Hydroxynicotinate. Nicotinate + H2O + 2 Ferricytochrome <=> 6-Hydroxynicotinate + 2 Ferrocytochrome + 2 H+ (R09473, EC 1.17.2.1). Catalysed by nicotinate dehydrogenase subunit A: QA636_03080, QA636_31645; nicotinate dehydrogenase subunit B: QA636_03085, QA636_31650.
Step 2: 6-Hydroxynicotinate => 2,5-Dihydroxypyridine. Reaction R08764. No gene is listed for this step.
Step 3: 2,5-Dihydroxypyridine => N-Formylmaleamic acid. 2,5-Dihydroxypyridine + Oxygen <=> N-Formylmaleamic acid (R09125, EC 1.13.11.9). Catalysed by 2,5-dihydroxypyridine 5,6-dioxygenase: QA636_11880.
Step 4: N-Formylmaleamic acid => Maleamate. N-Formylmaleamic acid + H2O <=> Maleamate + Formate (R09126, EC 3.5.1.106). Catalysed by N-formylmaleamate deformylase: QA636_11875.
Step 5: Maleamate => Maleic acid. Maleic acid + Ammonia <=> Maleamate + H2O (R03540, EC 3.5.1.107). Catalysed by maleamate amidohydrolase: QA636_11870.
Step 6: Maleic acid <=> Fumarate (R01087, EC 5.2.1.1). Catalysed by maleate isomerase: QA636_20025.

Further reactions:
* Succinate semialdehyde => Succinate. Succinate semialdehyde + NAD+ + H2O <=> Succinate + NADH + H+ (R00713, EC 1.2.1.16). Catalysed by succinate-semialdehyde dehydrogenase / glutarate-semialdehyde dehydrogenase: QA636_00095, QA636_35220.
* Succinate semialdehyde => Succinate. Succinate semialdehyde + NADP+ + H2O <=> Succinate + NADPH + H+ (R00714, EC 1.2.1.16, 1.2.1.79). Catalysed by succinate-semialdehyde dehydrogenase / glutarate-semialdehyde dehydrogenase: QA636_00095, QA636_35220.
* 6-Hydroxynicotinate => 6-Oxo-1,4,5,6-tetrahydronicotinate. 6-Hydroxynicotinate + Reduced ferredoxin <=> 6-Oxo-1,4,5,6-tetrahydronicotinate + Oxidized ferredoxin (R03164, EC 1.3.7.1). Catalysed by 6-hydroxynicotinate reductase: QA636_31640.
* 6-Oxo-1,4,5,6-tetrahydronicotinate => 2-Formylglutarate. 6-Oxo-1,4,5,6-tetrahydronicotinate + 2 H2O <=> 2-Formylglutarate + Ammonia (R07984, EC 3.5.2.18). Catalysed by enamidase: QA636_31590.
* Nicotinate D-ribonucleotide <=> Nicotinate. Nicotinate D-ribonucleotide + Diphosphate + ADP + Orthophosphate <=> Nicotinate + 5-Phospho-alpha-D-ribose 1-diphosphate + ATP + H2O + H+ (R01724, EC 6.3.4.21). Catalysed by nicotinate phosphoribosyltransferase: pncB (QA636_31655).
* Nicotinate D-ribonucleotide => Nicotinate D-ribonucleoside. Nicotinate D-ribonucleotide + H2O <=> Nicotinate D-ribonucleoside + Orthophosphate (R03346, EC 3.1.3.5). Catalysed by 5'-nucleotidase: QA636_32275; 5'/3'-nucleotidase: surE (QA636_23465).
* Deamino-NAD+ => Nicotinate D-ribonucleotide. Deamino-NAD+ + H2O <=> AMP + Nicotinate D-ribonucleotide (R03004, EC 3.6.1.22, 3.6.1.9). Catalysed by NAD+ diphosphatase: nudC (QA636_03570); nucleoside triphosphate diphosphatase: mazG (QA636_22405).
* Nicotinamide => Nicotinate. Nicotinamide + H2O <=> Nicotinate + Ammonia (R01268, EC 3.5.1.19). Catalysed by nicotinamidase/pyrazinamidase: pncA (QA636_00875), pncA (QA636_32610).
* NAD+ => Nicotinamide D-ribonucleotide. NAD+ + H2O <=> AMP + Nicotinamide D-ribonucleotide (R00103, EC 3.6.1.22, 3.6.1.9). Catalysed by NAD+ diphosphatase: nudC; nucleoside triphosphate diphosphatase: mazG.
* Nicotinamide D-ribonucleotide <=> NAD+. ATP + Nicotinamide D-ribonucleotide <=> Diphosphate + NAD+ (R00137, EC 2.7.7.18). Catalysed by nicotinate-nucleotide adenylyltransferase: QA636_02255.
* NAD+ => NADP+. ATP + NAD+ <=> ADP + NADP+ (R00104, EC 2.7.1.23). Catalysed by NAD+ kinase: QA636_18510.
* NAD+ => Nicotinamide. NAD+ + Histone N6-acetyl-L-lysine + H2O <=> Nicotinamide + Histone-L-lysine + O-Acetyl-ADP-ribose + H+ (R10633, EC 2.3.1.286). Catalysed by NAD-dependent protein deacetylase/lipoamidase: QA636_23680.
* NAD+ => Nicotinamide. NAD+ + Protein N6-acetyl-L-lysine + H2O <=> Nicotinamide + Protein lysine + O-Acetyl-ADP-ribose + H+ (R10634, EC 2.3.1.286). Catalysed by NAD-dependent protein deacetylase/lipoamidase: QA636_23680.
* NAD+ <=> NADP+. NADPH + NAD+ + H+ <=> NADP+ + NADH + H+ (R13176, EC 7.1.1.1). Catalysed by proton-translocating NAD(P)+ transhydrogenase subunit alpha: QA636_06290, QA636_06295; proton-translocating NAD(P)+ transhydrogenase subunit beta: QA636_06300.
* Nicotinamide D-ribonucleotide => Nicotinate D-ribonucleotide. Nicotinamide D-ribonucleotide + H2O <=> Nicotinate D-ribonucleotide + Ammonia (R02322, EC 3.5.1.42). Catalysed by nicotinamide-nucleotide amidase: QA636_22350.
* Nicotinamide D-ribonucleotide => Nicotinamide-beta-riboside. Nicotinamide D-ribonucleotide + H2O <=> Nicotinamide-beta-riboside + Orthophosphate (R02323, EC 3.1.3.5). Catalysed by 5'-nucleotidase: QA636_32275; 5'/3'-nucleotidase: surE.

Modules complete in this genome:
* NAD biosynthesis, aspartate => quinolinate => NAD (M00115)
